Organism: Syntrophomonas wolfei subsp. wolfei str. Goettingen G311. Proteins placed by automatic annotation (unreviewed entries).

Sub-pathway: D-glyceraldehyde 3-phosphate and glycerone phosphate from D-glucose
Step 3 of 4: 6-phosphofructokinase (EC 2.7.1.11). Genes: pfkA (Swol_2041, Q0AVB9), pfkA (Swol_1170, Q0AXS5)
  beta-D-fructose 6-phosphate + ATP = beta-D-fructose 1,6-bisphosphate + ADP + H(+) [RHEA:16109]

Sub-pathway: D-glyceraldehyde 3-phosphate from glycerone phosphate
Step 1 of 1: triose-phosphate isomerase (EC 5.3.1.1). Genes: tpiA (Swol_0274, Q0B082)
  D-glyceraldehyde 3-phosphate = dihydroxyacetone phosphate [RHEA:18585]

Sub-pathway: pyruvate from D-glyceraldehyde 3-phosphate
Step 2 of 5: phosphoglycerate kinase (EC 2.7.2.3). Genes: pgk (Swol_0273, Q0B083)
  (2R)-3-phosphoglycerate + ATP = (2R)-3-phospho-glyceroyl phosphate + ADP [RHEA:14801]
Step 3 of 5: phosphoglycerate mutase (2,3-diphosphoglycerate-dependent) (EC 5.4.2.11); phosphoglycerate mutase (2,3-diphosphoglycerate-independent) (EC 5.4.2.12). Genes: gpmI (Swol_0275, Q0B081)
  (2R)-2-phosphoglycerate = (2R)-3-phosphoglycerate [RHEA:15901]
Step 5 of 5: pyruvate kinase (EC 2.7.1.40). Genes: Swol_2040 (Q0AVC0)
  pyruvate + ATP = phosphoenolpyruvate + ADP + H(+) [RHEA:18157]

Pathway: glycolysis (carbohydrate degradation) in Syntrophomonas wolfei subsp. wolfei str. Goettingen G311.
